NADH dehydrogenase in Petroclostridium X23

Genome GCF_030013905.1 (Clostridia); 4 of 15 orthologous groups present.

- NuoG, NADH dehydrogenase/NADH:ubiquinone oxidoreductase 75 kD subunit (chain G) (COG1034; EC 7.1.1.2): QKW49_RS20370 (WP_282864474.1, 108 aa)
- NuoI, Formate hydrogenlyase subunit 6/NADH:ubiquinone oxidoreductase 23 kD subunit (chain I) (COG1143; EC 7.1.1.2): QKW49_RS02355 (WP_282865989.1, 68 aa), QKW49_RS04355 (WP_282866349.1, 278 aa), QKW49_RS04620 (WP_282866395.1, 409 aa), QKW49_RS17625 (WP_282863970.1, 1176 aa), QKW49_RS19170 (WP_282864248.1, 391 aa), QKW49_RS20020 (WP_282868195.1, 612 aa)
- NuoF, NADH:ubiquinone oxidoreductase, NADH-binding 51 kD subunit (chain F) (COG1894; EC 7.1.1.2): QKW49_RS00180 (WP_282865574.1, 599 aa), QKW49_RS16095 (WP_282863683.1, 623 aa), QKW49_RS18560 (WP_282864137.1, 226 aa), QKW49_RS20020 (WP_282868195.1, 612 aa)
- NuoE, NADH:ubiquinone oxidoreductase 24 kD subunit (chain E) (COG1905; EC 7.1.1.2): QKW49_RS00165 (WP_282865571.1, 164 aa), QKW49_RS07835 (WP_282866990.1, 79 aa), QKW49_RS16070 (WP_282863678.1, 82 aa), QKW49_RS16090 (WP_282863682.1, 160 aa), QKW49_RS16105 (WP_282863685.1, 81 aa), QKW49_RS20015 (WP_282864407.1, 169 aa)
Not found in this genome: NuoB (COG0377), NuoD (COG0649), NuoK (COG0713), NuoA (COG0838), NuoJ (COG0839), NuoC (COG0852), NuoH (COG1005), NuoN (COG1007), NuoM (COG1008), NuoL (COG1009), NDUFA12 (COG3761)
